# Zer1
Organism: Rattus norvegicus (translated from human by orthology)
Identifier: F1LQI6

Regulation collected from pathway and interaction resources:
- Binding partners, no direction known: Cul2 [HPRD, SPIKE; PMID 17304241]